Organism: Anaeroplasma bactoclasticum. Proteins placed by automatic annotation (unreviewed entries).

Sub-pathway: GMP from XMP (L-Gln route)
Step 1 of 1: GMP synthase (glutamine-hydrolyzing) (EC 6.3.5.2). Genes: guaA (EI71_00179, A0A397RY38)
  XMP + L-glutamine + ATP + H2O = GMP + L-glutamate + AMP + diphosphate + 2 H(+) [RHEA:11680]

Pathway: GMP biosynthesis (purine metabolism) in Anaeroplasma bactoclasticum.
